Organism: Zea mays
Source: MapMan bin assignment (MapMan store resource 537)

Genes assigned to this bin (4):
- LOC103632446 (ENTH/VHS family protein)
- LOC103647268 (ENTH/VHS family protein)
- LOC100280286 (uncharacterized LOC100280286)
- LOC103653026 (polyadenylation and cleavage factor homolog 4)

MapMan bin: RNA processing > RNA modification > mRNA polyadenylation > Cleavage Factor II (CF-IIm) complex > component Pcf11
Identifier: 16.2.2.5.2
Parent bin: RNA processing > RNA modification > mRNA polyadenylation > Cleavage Factor II (CF-IIm) complex
